Organism: Thermoanaerobacterium aotearoense SCUT27. Proteins placed by automatic annotation (unreviewed entries).

Sub-pathway: 2-dehydro-3-deoxy-D-gluconate from pectin
Step 4 of 5: 5-dehydro-4-deoxy-D-glucuronate isomerase (EC 5.3.1.17). Genes: kduI (V518_0223, W9EIX0)
  5-dehydro-4-deoxy-D-glucuronate = 3-deoxy-D-glycero-2,5-hexodiulosonate [RHEA:23896]

Pathway: pectin degradation (glycan metabolism) in Thermoanaerobacterium aotearoense SCUT27.
